Aromatic Compounds Degradation, B Ketoadipate pathway in Algiphilus aromaticivorans DG1253
Subsystem of EMBL GEMs Algiphilus aromaticivorans DG1253, a genome-scale metabolic model of Algiphilus aromaticivorans DG1253. It holds 4 reactions and 2 genes.
The model file names no subsystems; reactions are grouped by the subsystem or pathway that their identifiers have in BiGG, VMH, KEGG or MetaCyc, so a group may be only a fragment of its pathway.

- H2O + 5-Oxo-4,5-dihydrofuran-2-acetate -> H+ + 3-Oxoadipate in the cytosol. 3-oxoadipate enol-lactone hydrolase (EC 3.1.1.24), encoded by WP_043767259.1 or WP_052367932.1.
- Succinyl-CoA + 3-Oxoadipate -> 3-Oxoadipyl-CoA + Succinate in the cytosol. 3-oxoadipate CoA-transferase (EC 2.8.3.6), no gene assigned.
- O2 + 3,4-Dihydroxybenzoate -> 2 H+ + Cis,cis-Butadiene-1,2,4-tricarboxylate in the cytosol. Protocatechuate 3 4 dioxygenase (EC 1.13.11.3), no gene assigned.
- H+ + Cis,cis-Butadiene-1,2,4-tricarboxylate -> 4-Carboxymuconolactone in the cytosol. MUCCY kt (EC 5.5.1.2), no gene assigned.